Pathway: Phosphonate and phosphinate metabolism - Pseudomonas xantholysinigenes
KEGG pathway pxn00440
Organism: Pseudomonas xantholysinigenes (Prokaryotes > Bacteria > other Gammaproteobacteria > Pseudomonas)
Projected from a reference pathway through KEGG orthologs, so not all of it need apply to this organism.
Class: Metabolism > Metabolism of other amino acids

Natural products containing carbon-phosphorous bonds, so-called C-P compounds, are derivatives of phosphonate and phosphinate with substitution of alkyl group for hydrogen of phosphorus-hydrogen bonds. C-P compounds have been found in many organisms, but only protists and bacteria, mostly Actinobacteria, have biosynthetic capacity. A common reaction in the biosynthetic pathway is C-P bond forming reaction from phosphoenolpyruvate (PEP) to phosphonopyruvate (PnPy) catalyzed by PEP phosphomutase. 2-Aminoethylphosphonate (AEP) is the most abundant C-P compound in the natural world. AEP derivatives include phosphonoprotein, phosphonoglycan, and phosphonolipid. Other known C-P compounds are bioactive substances used in medicine (antibiotics) and agriculture (herbicide) such as fosfomycin, FR-33289, rhizocticin, and bialaphos.

[Reactions]
* Phosphonoacetaldehyde => Acetaldehyde. Phosphonoacetaldehyde + H2O <=> Acetaldehyde + Orthophosphate (R00747, EC 3.11.1.1). Catalysed by phosphonoacetaldehyde hydrolase: HU772_016015.
* 2-Aminoethylphosphonate => Phosphonoacetaldehyde. 2-Aminoethylphosphonate + Pyruvate <=> Phosphonoacetaldehyde + L-Alanine (R04152, EC 2.6.1.37). Catalysed by 2-aminoethylphosphonate-pyruvate transaminase: HU772_016010.
* (2-Amino-1-hydroxyethyl)phosphonate => Glycine. (2-Amino-1-hydroxyethyl)phosphonate + Oxygen <=> Glycine + Orthophosphate (R10722, EC 1.13.11.78). Catalysed by 2-amino-1-hydroxyethylphosphonate dioxygenase (glycine-forming): HU772_023530.

[Compounds on the reference map, across all species]
Pyruvate; Acetate; Glycine; Formate; Phosphoenolpyruvate; Acetaldehyde; D-Ribose 5-phosphate; D-Ribose 1,5-bisphosphate; Methane; 3-Phosphonopyruvate; Phosphonoacetaldehyde; 2-Aminoethylphosphonate; L-Phosphinothricin; 2-Amino-3-phosphonopropanoate; CMP-2-aminoethylphosphonate; CMP-N-trimethyl-2-aminoethylphosphonate; Diacylglyceryl-2-aminoethylphosphonate; Diacylglyceryl-N-trimethyl-2-aminoethylphosphonate; Lipophosphonoglycan; (2-Amino-1-hydroxyethyl)phosphonate; N-Monomethyl-2-aminoethylphosphonate; N-Dimethyl-2-aminoethylphosphonate; Ceramide 2-aminoethylphosphonate; Phosphonoacetate; Ciliatocholate; 1-Carboxyvinyl carboxyphosphonate; 3-(Hydrohydroxyphosphoryl)pyruvate; 2-Hydroxyethylphosphonate; Hydroxymethylphosphonate; Phosphonoformate; Bialaphos; N-Trimethyl-2-aminoethylphosphonate; Rhizocticin B; 2-Oxo-4-phosphonobutanoate; FR 900098; Formylphosphonate; Rhizocticin A; Phosphonoformyl-CMP; 2-Phosphinomethylmalate; Deamino-alpha-keto-demethylphosphinothricin; N-Acetyldemethylphosphinothricin; N-Acetyldemethylphosphinothricin tripeptide; N-Acetylbialaphos; N-Acetylphosphinothricin; Rhizocticin C; Rhizocticin D; Demethylphosphinothricin; Methylphosphonate; alpha-D-Ribose 1-methylphosphonate 5-triphosphate; alpha-D-Ribose 1-methylphosphonate 5-phosphate; alpha-D-Ribose 1,2-cyclic phosphate 5-phosphate; D-Ribose 2,5-bisphosphate; 3-Phosphinomethylmalate; 2-Acetamidoethylphosphonate; N-Ethylacetamide; (R)-2-(Phosphonomethyl)malate

[Related pathways]
* Glycolysis / Gluconeogenesis; Pentose phosphate pathway; Glycine, serine and threonine metabolism
